A KEGG organism pathway
Organism: Bacillus glycinifermentans (Prokaryotes > Bacteria > Bacilli > Bacillus)
Projected from a reference pathway through KEGG orthologs, so not all of it need apply to this organism.

[Reactions]
3-Oxo-OPC8-CoA => OPC6-CoA. OPC6-CoA + Acetyl-CoA <=> CoA + 3-Oxo-OPC8-CoA (R07891, EC 2.3.1.16). Catalysed by acetyl-CoA acyltransferase: fadA (BGLY_3858).
3-Oxo-OPC6-CoA => OPC4-CoA. OPC4-CoA + Acetyl-CoA <=> CoA + 3-Oxo-OPC6-CoA (R07895, EC 2.3.1.16). Catalysed by acetyl-CoA acyltransferase: fadA.
3-Oxo-OPC4-CoA => (+)-7-Isojasmonic acid CoA. (+)-7-Isojasmonic acid CoA + Acetyl-CoA <=> CoA + 3-Oxo-OPC4-CoA (R07899, EC 2.3.1.16). Catalysed by acetyl-CoA acyltransferase: fadA.

[Compounds on the reference map, across all species]
Phosphatidylcholine; (9S,13S,15Z)-12-Oxophyto-10,15-dienoate; (9Z,15Z)-(13S)-12,13-Epoxyoctadeca-9,11,15-trienoic acid; (9S,13S,15Z)-12-Oxo-10,11-dihydrophyto-15-enoate; 13(S)-HPOT; (9Z,12Z,15Z)-Octadecatrienoic acid; (-)-Jasmonic acid; 3-Hexenol; Methyl jasmonate; Stearidonic acid; Traumatic acid; Traumatin; 3-Hexenal; 12-Oxo-9(Z)-dodecenoic acid; 13(S)-HOT; (+)-7-Isojasmonic acid; (+)-7-Isomethyljasmonate; Etherolenic acid; Colnelenic acid; 9(S)-HPOT; 9-Oxononanoic acid; 3,6-Nonadienal; 9,10-EOT; 10-OPDA; 9(S)-HOT; OPC8-CoA; trans-2-Enoyl-OPC8-CoA; 3-Oxo-OPC8-CoA; OPC6-CoA; trans-2-Enoyl-OPC6-CoA; 3-Oxo-OPC6-CoA; OPC4-CoA; trans-2-Enoyl-OPC4-CoA; 3-Oxo-OPC4-CoA; (+)-7-Isojasmonic acid CoA; 2(R)-HPOT; 2(R)-HOT; Heptadecatrienal; Norlinolenic acid; Volicitin; 17-Hydroxylinolenic acid; (3Z)-Hex-3-en-1-yl acetate; 9-Hydroxy-12-oxo-10(E),15(Z)-octadecadienoic acid; 9-Hydroxy-12-oxo-15(Z)-octadecenoic acid

This pathway is alpha-Linolenic acid metabolism - Bacillus glycinifermentans.
KEGG pathway bgy00592
Class: Metabolism > Lipid metabolism
